Organism: Arabidopsis thaliana
Source: MapMan bin assignment (MapMan store resource 532)

Genes assigned to this bin (1):
- AT2G07725 (Ribosomal L5P family protein)

MapMan bin: Protein biosynthesis > organelle machinery > mitochondrial ribosome biogenesis > large ribosomal subunit proteome > component uL5m
Identifier: 17.6.1.2.5
Parent bin: Protein biosynthesis > organelle machinery > mitochondrial ribosome biogenesis > large ribosomal subunit proteome
